Pathway: Quorum sensing - Legionella micdadei
KEGG pathway tmc02024
Organism: Legionella micdadei (Prokaryotes > Bacteria > other Gammaproteobacteria > Legionella)
Genes are placed on KEGG's reference pathway by orthology. The organism may not use every step.
Class: Cellular Processes > Cellular community - prokaryotes

Quorum sensing (QS) is a regulatory system that allows bacteria to share information about cell density and adjust gene expression accordingly. All QS bacteria produce and release chemical signal molecules called autoinducers (AIs) that increase in concentration as a function of cell density. The most commonly studied AIs belong to one of the following three categories: acylated homoserine lactones, also referred to as AI-1, used by Gram-negative bacteria; peptide signals, used by Gram-positive bacteria; and AI-2, used by both Gram-negative and Gram-positive bacteria. QS can be divided into at least 4 steps: production of AIs by the bacterial cell; release of AIs, either actively or passively, into the surrounding environment; recognition of AIs by specific receptors; and leading to changes in gene regulation once they exceed a threshold concentration. The processes controlled by QS include virulence, competence, conjugation, antibiotic production, motility, sporulation, and biofilm formation.

Interactions and regulation (reference wiring, genes placed by orthology):
* qseC activates qseB by phosphorylation.

Genes:
* LMI_2839: 8-amino-7-oxononanoate synthase [K10915; EC 2.3.-.-]
* hfq (LMI_0008): Protein hfq [K03666]
* pabA (LMI_1229): Para-aminobenzoate synthase glutamine amidotransferase component II [K01658; EC 4.1.3.27]
* LMI_0809: Zinc metalloproteinase [K01399; EC 3.4.24.26]
* aro (LMI_2662): Phospho-2-dehydro-3-deoxyheptonate aldolase [K01626; EC 2.5.1.54]
* qseC (LMI_1365): Histidine kinase [K07645; EC 2.7.13.3]
* qseB (LMI_1366): Transcriptional regulatory protein qseB [K07666]
* LMI_0263: conserved membrane protein of unknown function [K20265]
* LMI_1025: Amino acid antiporter [K20265]
* LMI_1872: Amino acid transporter [K20265]
* fadD (LMI_1483): Long-chain-fatty-acid--CoA ligase [K01897; EC 6.2.1.3]
* LMI_0376: putative Ferric uptake regulator, Fur family [K09823]
* ribD (LMI_1955): Riboflavin biosynthesis protein RibD [K11752; EC 3.5.4.26, 1.1.1.193]
* LMI_0273: putative outer membrane efflux protein [K18139]
* LMI_0879: RND efflux system NodT family protein [K18139]
* LMI_2036: RND efflux system, outer membrane lipoprotein, NodT family [K18139]
* LMI_3041: RND efflux system, outer membrane lipoprotein, NodT family [K18139]
* LMI_2052: conserved exported protein of unknown function [K02035]
* LMI_2051: putative oligopeptide transport system permease protein [K02033]
* LMI_2050: Peptide ABC transporter, permease protein [K02034]
* gsiA (LMI_2470): Glutathione import ATP-binding protein GsiA [K02031, K02032]
* oxaA (LMI_3172): Inner membrane protein oxaA [K03217]
* secE (LMI_0422): Preprotein translocase secE subunit [K03073]
* secG (LMI_0232): Preprotein translocase SecG subunit [K03075]
* secY (LMI_0456): Preprotein translocase subunit secY [K03076]
* LMI_2329: conserved exported protein of unknown function [K03210]
* secA (LMI_1581): Protein translocase subunit secA [K03070; EC 7.4.2.8]
* LMI_2767: conserved protein of unknown function [K03110]
* secB (LMI_2583): Protein-export protein secB [K03071]
* ffh (LMI_0575): Signal recognition particle protein [K03106; EC 3.6.5.4]
